One subsystem of EMBL GEMs Salinicoccus alkaliphilus DSM 16010, a genome-scale metabolic model of Salinicoccus alkaliphilus DSM 16010: 3 reactions and 3 genes.
The model file names no subsystems; reactions are grouped by the subsystem or pathway that their identifiers have in BiGG, VMH, KEGG or MetaCyc, so a group may be only a fragment of its pathway.

1. Glyoxylate oxidase
   Glyoxylate + H2O + NAD+ -> 2 H+ + NADH + Oxalate  (cytosol)
   Genes: WP_072710260.1 or WP_072710385.1

2. Glycine oxidase, EC 1.4.3.19, 1.4.3.3
   Glycine + H2O + O2 -> Glyoxylate + Hydrogen peroxide + Ammonium  (cytosol)
   Genes: WP_072710582.1

3. Serine-glyoxilate aminotransferase, EC 2.6.1.45
   Glyoxylate + L-Serine <-> Glycine + Hydroxypyruvate  (cytosol)

Genes: WP_072710260.1, WP_072710385.1, WP_072710582.1

Subsystem: Glyoxylate and dicarboxylate metabolism